Organism: Eragrostis curvula
Source: MapMan bin assignment (PLAZA 5.0)

Genes assigned to this bin (4):
EJB05_38511, EJB05_12475, EJB05_23359, EJB05_55824

MapMan bin: Protein modification > phosphorylation > CMGC protein kinase superfamily > CK-II protein kinase heterodimer > regulatory subunit beta
Identifier: 18.4.3.9.2
Parent bin: Protein modification > phosphorylation > CMGC protein kinase superfamily > CK-II protein kinase heterodimer
